# Protein biosynthesis > ribosome biogenesis > small ribosomal subunit (SSU) > SSU proteome > component RPS4

Organism: Acer truncatum
Source: MapMan bin assignment (PLAZA 5.0)

Genes assigned to this bin (3):
- Atru.chr7.1563
- Atru.chr7.1565
- Atru.chr3.4139

Identifier: 17.1.3.1.5
Parent bin: Protein biosynthesis > ribosome biogenesis > small ribosomal subunit (SSU) > SSU proteome
